Organism: Corallococcus macrosporus DSM 14697. Proteins placed by automatic annotation (unreviewed entries).

Sub-pathway: FAD from FMN
Step 1 of 1: FAD synthase (EC 2.7.7.2); riboflavin kinase (EC 2.7.1.26). Genes: MYMAC_005581 (A0A250K2F0)
  FMN + ATP + H(+) = FAD + diphosphate [RHEA:17237]
  riboflavin + ATP = FMN + ADP + H(+) [RHEA:14357]

Pathway: FAD biosynthesis (cofactor biosynthesis) in Corallococcus macrosporus DSM 14697.
